L-lysine biosynthesis via DAP pathway in Secale cereale

Class: Amino-acid biosynthesis. Proteins placed by automatic annotation (unreviewed entries).

Sub-pathway: (S)-tetrahydrodipicolinate from L-aspartate
Step 1 of 4: aspartate kinase (EC 2.7.2.4). Genes: ASK1 (A0A167LAL9)
  L-aspartate + ATP = 4-phospho-L-aspartate + ADP [RHEA:23776]
